Pathway: Arginine biosynthesis - Streptococcus gallolyticus UCN34
KEGG pathway sga00220
Organism: Streptococcus gallolyticus UCN34 (Prokaryotes > Bacteria > Bacilli > Streptococcus)
Genes are placed on KEGG's reference pathway by orthology. The organism may not use every step.
Class: Metabolism > Amino acid metabolism

## Ornithine biosynthesis, glutamate => ornithine (module M00028, complete in this genome)
(1) L-Glutamate => N-Acetyl-L-glutamate. Acetyl-CoA + L-Glutamate <=> CoA + N-Acetyl-L-glutamate (R00259, EC 2.3.1.1). Catalysed by glutamate N-acetyltransferase / amino-acid N-acetyltransferase: argJ (GALLO_0681).
(2) N-Acetyl-L-glutamate => N-Acetyl-L-glutamate 5-phosphate. ATP + N-Acetyl-L-glutamate <=> ADP + N-Acetyl-L-glutamate 5-phosphate (R02649, EC 2.7.2.8). Catalysed by acetylglutamate kinase: argB (GALLO_0682).
(3) N-Acetyl-L-glutamate 5-phosphate => N-Acetyl-L-glutamate 5-semialdehyde. N-Acetyl-L-glutamate 5-semialdehyde + Orthophosphate + NADP+ <=> N-Acetyl-L-glutamate 5-phosphate + NADPH + H+ (R03443, EC 1.2.1.38). Catalysed by N-acetyl-gamma-glutamyl-phosphate reductase: argC (GALLO_0680).
(4) N-Acetyl-L-glutamate 5-semialdehyde => N-Acetylornithine. N-Acetylornithine + 2-Oxoglutarate <=> N-Acetyl-L-glutamate 5-semialdehyde + L-Glutamate (R02283, EC 2.6.1.11). Catalysed by acetylornithine/N-succinyldiaminopimelate aminotransferase: argD (GALLO_0683).
(5) N-Acetylornithine <=> L-Ornithine. N-Acetylornithine + L-Glutamate <=> L-Ornithine + N-Acetyl-L-glutamate (R02282, EC 2.3.1.35). Catalysed by glutamate N-acetyltransferase / amino-acid N-acetyltransferase: argJ.

## Arginine biosynthesis, ornithine => arginine (module M00844, complete in this genome)
(1) Carbamoyl phosphate + L-Ornithine => L-Citrulline. Carbamoyl phosphate + L-Ornithine <=> Orthophosphate + L-Citrulline (R01398, EC 2.1.3.3). Catalysed by ornithine carbamoyltransferase: argF (GALLO_0615).
(2) L-Citrulline + L-Aspartate => N-(L-Arginino)succinate. ATP + L-Citrulline + L-Aspartate <=> AMP + Diphosphate + N-(L-Arginino)succinate (R01954, EC 6.3.4.5). Catalysed by argininosuccinate synthase: argG (GALLO_2081).
(3) N-(L-Arginino)succinate => L-Arginine + Fumarate. N-(L-Arginino)succinate <=> Fumarate + L-Arginine (R01086, EC 4.3.2.1). Catalysed by argininosuccinate lyase: argH (GALLO_2080).

## Ornithine-ammonia cycle (module M00978, partly present)
(1) Ammonia => L-Glutamine. ATP + L-Glutamate + Ammonia <=> ADP + Orthophosphate + L-Glutamine (R00253, EC 6.3.1.2). Catalysed by glutamine synthetase: glnA (GALLO_1992).
(2) L-Glutamine => Carbamoyl phosphate. 2 ATP + L-Glutamine + HCO3- + H2O <=> 2 ADP + Orthophosphate + L-Glutamate + Carbamoyl phosphate (R00575, EC 6.3.5.5). Catalysed by carbamoyl-phosphate synthase large subunit: pyrAB (GALLO_1333); carbamoyl-phosphate synthase small subunit: pyrAA (GALLO_1334).
(3) Carbamoyl phosphate => L-Citrulline. Reaction R01398 (argF), as in step 1 of module M00844.
(4) L-Citrulline => N-(L-Arginino)succinate. Reaction R01954 (argG), as in step 2 of module M00844.
(5) N-(L-Arginino)succinate => L-Arginine. Reaction R01086 (argH), as in step 3 of module M00844.
(6) L-Arginine => CO2 + Ammonia. Reaction R13308. No gene is listed for this step.

## Further reactions
  L-Glutamate <=> Ammonia. L-Glutamate + NADP+ + H2O <=> 2-Oxoglutarate + Ammonia + NADPH + H+ (R00248, EC 1.4.1.4). Catalysed by glutamate dehydrogenase (NADP+): GALLO_1293.
  L-Glutamine => Ammonia. L-Glutamine + H2O <=> L-Glutamate + Ammonia (R00256, EC 6.3.5.5). Catalysed by carbamoyl-phosphate synthase large subunit: pyrAB; carbamoyl-phosphate synthase small subunit: pyrAA.
  2-Oxoglutarate => L-Glutamate. L-Alanine + 2-Oxoglutarate <=> Pyruvate + L-Glutamate (R00258, EC 2.6.1.2). Catalysed by alanine-synthesizing transaminase: GALLO_1877.

## Modules complete in this genome
  Ornithine biosynthesis, glutamate => ornithine (M00028)
  Arginine biosynthesis, ornithine => arginine (M00844)
